FAD biosynthesis in Caballeronia catudaia

Class: Cofactor biosynthesis. Proteins placed by automatic annotation (unreviewed entries).

Sub-pathway: FAD from FMN
Step 1 of 1: FAD synthase (EC 2.7.7.2); riboflavin kinase (EC 2.7.1.26). Genes: AWB75_01672 (A0A158A5D0)
  FMN + ATP + H(+) = FAD + diphosphate [RHEA:17237]
  riboflavin + ATP = FMN + ADP + H(+) [RHEA:14357]
